Terpenoid backbone biosynthesis - Dictyostelium purpureum (cellular slime mold)
KEGG pathway dpp00900
Organism: Dictyostelium purpureum (cellular slime mold) (Eukaryotes > Protists > Amoebozoa > Dictyostelia)
Derived from the reference map by orthology, which does not show that the pathway is active here.
Class: Metabolism > Metabolism of terpenoids and polyketides

Terpenoids, also known as isoprenoids, are a large class of natural products consisting of isoprene (C5) units. There are two biosynthetic pathways, the mevalonate pathway and the non-mevalonate pathway or the MEP/DOXP pathway, for the terpenoid building blocks: isopentenyl diphosphate (IPP) and dimethylallyl diphosphate (DMAPP). The action of prenyltransferases then generates higher-order building blocks: geranyl diphosphate (GPP), farsenyl diphosphate (FPP), and geranylgeranyl diphosphate (GGPP), which are the precursors of monoterpenoids (C10), sesquiterpenoids (C15), and diterpenoids (C20), respectively. Condensation of these building blocks gives rise to the precursors of sterols (C30) and carotenoids (C40). The MEP/DOXP pathway is absent in higher animals and fungi, but in green plants the MEP/DOXP and mevalonate pathways co-exist in separate cellular compartments. The MEP/DOXP pathway, operating in the plastids, is responsible for the formation of essential oil monoterpenes and linalyl acetate, some sesquiterpenes, diterpenes, and carotenoids and phytol. The mevalonate pathway, operating in the cytosol, gives rise to triterpenes, sterols, and most sesquiterpenes.

C5 isoprenoid biosynthesis, mevalonate pathway (module M00095, complete in this genome):
Step 1: Acetyl-CoA <=> Acetoacetyl-CoA. 2 Acetyl-CoA <=> CoA + Acetoacetyl-CoA (R00238, EC 2.3.1.9). Catalysed by acetyl-CoA C-acetyltransferase: DICPUDRAFT_41631.
Step 2: Acetoacetyl-CoA + Acetyl-CoA => (S)-3-Hydroxy-3-methylglutaryl-CoA. (S)-3-Hydroxy-3-methylglutaryl-CoA + CoA <=> Acetyl-CoA + H2O + Acetoacetyl-CoA (R01978, EC 2.3.3.10). Catalysed by hydroxymethylglutaryl-CoA synthase: DICPUDRAFT_50928, DICPUDRAFT_159071.
Step 3: (S)-3-Hydroxy-3-methylglutaryl-CoA => (R)-Mevalonate. (R)-Mevalonate + CoA + 2 NADP+ <=> (S)-3-Hydroxy-3-methylglutaryl-CoA + 2 NADPH + 2 H+ (R02082, EC 1.1.1.34). Catalysed by hydroxymethylglutaryl-CoA reductase (NADPH): DICPUDRAFT_149815, DICPUDRAFT_38386.
Step 4: (R)-Mevalonate => (R)-5-Phosphomevalonate. ATP + (R)-Mevalonate <=> ADP + (R)-5-Phosphomevalonate (R02245, EC 2.7.1.36). Catalysed by mevalonate kinase: DICPUDRAFT_88405.
Step 5: (R)-5-Phosphomevalonate => (R)-5-Diphosphomevalonate. ATP + (R)-5-Phosphomevalonate <=> ADP + (R)-5-Diphosphomevalonate (R03245, EC 2.7.4.2). Catalysed by phosphomevalonate kinase: DICPUDRAFT_147835.
Step 6: (R)-5-Diphosphomevalonate => Isopentenyl diphosphate. ATP + (R)-5-Diphosphomevalonate <=> ADP + Orthophosphate + Isopentenyl diphosphate + CO2 (R01121, EC 4.1.1.33). Catalysed by diphosphomevalonate decarboxylase: DICPUDRAFT_32847.
Step 7: Isopentenyl diphosphate <=> Dimethylallyl diphosphate (R01123, EC 5.3.3.2). Catalysed by isopentenyl-diphosphate Delta-isomerase: DICPUDRAFT_87320.

C10-C20 isoprenoid biosynthesis, non-plant eukaryotes (module M00367, complete in this genome):
Step 1: Dimethylallyl diphosphate + Isopentenyl diphosphate => Geranyl diphosphate. Dimethylallyl diphosphate + Isopentenyl diphosphate <=> Diphosphate + Geranyl diphosphate (R01658, EC 2.5.1.1). Catalysed by farnesyl diphosphate synthase: DICPUDRAFT_38388, DICPUDRAFT_38391, DICPUDRAFT_150024, DICPUDRAFT_147615; geranylgeranyl diphosphate synthase, type III: DICPUDRAFT_30876.
Step 2: Geranyl diphosphate + Isopentenyl diphosphate => trans,trans-Farnesyl diphosphate. Geranyl diphosphate + Isopentenyl diphosphate <=> Diphosphate + trans,trans-Farnesyl diphosphate (R02003, EC 2.5.1.10). Catalysed by farnesyl diphosphate synthase: DICPUDRAFT_38388, DICPUDRAFT_38391, DICPUDRAFT_150024, DICPUDRAFT_147615; geranylgeranyl diphosphate synthase, type III: DICPUDRAFT_30876.
Step 3: trans,trans-Farnesyl diphosphate + Isopentenyl diphosphate => Geranylgeranyl diphosphate. trans,trans-Farnesyl diphosphate + Isopentenyl diphosphate <=> Diphosphate + Geranylgeranyl diphosphate (R02061, EC 2.5.1.29). Catalysed by geranylgeranyl diphosphate synthase, type III: DICPUDRAFT_30876.

Further reactions:
Isopentenyl phosphate => Isopentenyl diphosphate. ATP + Isopentenyl phosphate <=> ADP + Isopentenyl diphosphate (R10093, EC 2.7.4.26). Catalysed by isopentenyl phosphate kinase: DICPUDRAFT_152394.
trans,trans-Farnesyl diphosphate => ditrans,polycis-Polyprenyl diphosphate. trans,trans-Farnesyl diphosphate + n Isopentenyl diphosphate <=> ditrans,polycis-Polyprenyl diphosphate + n Diphosphate (R05556, EC 2.5.1.87). Catalysed by ditrans,polycis-polyprenyl diphosphate synthase: DICPUDRAFT_150424.
trans,trans-Farnesyl diphosphate => all-trans-Decaprenyl diphosphate. trans,trans-Farnesyl diphosphate + 7 Isopentenyl diphosphate <=> all-trans-Decaprenyl diphosphate + 7 Diphosphate (R09249, EC 2.5.1.91). Catalysed by decaprenyl-diphosphate synthase subunit 1: DICPUDRAFT_157686.
trans,trans-Farnesyl diphosphate => S-Farnesyl protein. trans,trans-Farnesyl diphosphate + Protein-cysteine <=> S-Farnesyl protein + Diphosphate (R09844, EC 2.5.1.58). Catalysed by protein farnesyltransferase subunit beta: DICPUDRAFT_41593; protein farnesyltransferase/geranylgeranyltransferase type-1 subunit alpha: DICPUDRAFT_75786, DICPUDRAFT_28303.
S-Farnesyl protein => Protein C-terminal S-farnesyl-L-cysteine. S-Farnesyl protein + H2O <=> Protein C-terminal S-farnesyl-L-cysteine + Peptide (R09845, EC 3.4.24.84). Catalysed by STE24 endopeptidase: DICPUDRAFT_42327, DICPUDRAFT_97757; intramembrane prenyl-peptidase: DICPUDRAFT_147553.
Protein C-terminal S-farnesyl-L-cysteine => Protein C-terminal S-farnesyl-L-cysteine methyl ester. S-Adenosyl-L-methionine + Protein C-terminal S-farnesyl-L-cysteine <=> S-Adenosyl-L-homocysteine + Protein C-terminal S-farnesyl-L-cysteine methyl ester (R04496, EC 2.1.1.100). Catalysed by protein-S-isoprenylcysteine O-methyltransferase: DICPUDRAFT_58140.
Farnesylcysteine => 2-trans,6-trans-Farnesal. Farnesylcysteine + Oxygen + H2O <=> 2-trans,6-trans-Farnesal + L-Cysteine + Hydrogen peroxide (R09562, EC 1.8.3.5, 1.8.3.6). Catalysed by prenylcysteine oxidase / farnesylcysteine lyase: DICPUDRAFT_94966.

Compounds on the reference map, across all species:
Pyruvate; Acetyl-CoA; D-Glyceraldehyde 3-phosphate; Isopentenyl diphosphate; Dimethylallyl diphosphate; Acetoacetyl-CoA; Geranyl diphosphate; Geranylgeranyl diphosphate; (S)-3-Hydroxy-3-methylglutaryl-CoA; (R)-Mevalonate; trans,trans-Farnesyl diphosphate; (R)-5-Phosphomevalonate; (2E,6E)-Farnesol; (R)-5-Diphosphomevalonate; all-trans-Hexaprenyl diphosphate; cis-1,4-Polyisoprene; 2-trans,6-trans-Farnesal; all-trans-Nonaprenyl diphosphate; all-trans-Octaprenyl diphosphate; all-trans-Heptaprenyl diphosphate; Protein C-terminal S-farnesyl-L-cysteine; di-trans,poly-cis-Undecaprenyl diphosphate; Protein C-terminal S-farnesyl-L-cysteine methyl ester; Phytyl diphosphate; ditrans,polycis-Polyprenyl diphosphate; Polyprenol; 2-C-Methyl-D-erythritol 4-phosphate; 4-(Cytidine 5'-diphospho)-2-C-methyl-D-erythritol; 2-Phospho-4-(cytidine 5'-diphospho)-2-C-methyl-D-erythritol; 1-Deoxy-D-xylulose 5-phosphate; 2-C-Methyl-D-erythritol 2,4-cyclodiphosphate; 1-Hydroxy-2-methyl-2-butenyl 4-diphosphate; Isoprene; 2-cis,6-trans-Farnesyl diphosphate; all-trans-Decaprenyl diphosphate; trans,octacis-Decaprenyl diphosphate; Farnesylcysteine; 2-cis,6-cis-Farnesyl diphosphate; tritrans,heptacis-Undecaprenyl diphosphate; trans,polycis-Polyprenyl diphosphate; S-Farnesyl protein; trans,trans-Farnesyl phosphate; Isopentenyl phosphate; (R)-Mevalonate 3-phosphate; (R)-Mevalonate 3,5-bisphosphate; trans-Anhydromevalonate 5-phosphate

Modules complete in this genome:
C10-C20 isoprenoid biosynthesis, non-plant eukaryotes (M00367)
C5 isoprenoid biosynthesis, mevalonate pathway (M00095)

Related pathways:
Glycolysis / Gluconeogenesis; Steroid biosynthesis; Ubiquinone and other terpenoid-quinone biosynthesis; Cysteine and methionine metabolism; N-Glycan biosynthesis
